A KEGG organism pathway
Organism: Akkermansia biwaensis (Prokaryotes > Bacteria > Verrucomicrobiota > Akkermansia)
The steps and any description are KEGG's general ones. This genome's genes are matched to them by orthology.

Reactions
Acetyl-CoA <=> Acetyl phosphate. Acetyl-CoA + Orthophosphate <=> CoA + Acetyl phosphate (R00230, EC 2.3.1.8). Catalysed by phosphate acetyltransferase: pta (Abiwalacus_03500).
L-Cysteate => Taurine. L-Cysteate <=> Taurine + CO2 (R01682, EC 4.1.1.15). Catalysed by glutamate decarboxylase: gadA (Abiwalacus_14910).
3-Sulfino-L-alanine => Hypotaurine. 3-Sulfino-L-alanine <=> Hypotaurine + CO2 (R02466, EC 4.1.1.15). Catalysed by glutamate decarboxylase: gadA.

Compounds on the reference map, across all species
Pyruvate; Acetyl-CoA; L-Glutamate; 2-Oxoglutarate; Acetate; L-Alanine; Acetaldehyde; Sulfite; L-Cysteine; Acetyl phosphate; Taurine; L-Cysteate; Hypotaurine; Sulfoacetaldehyde; 3-Sulfino-L-alanine; Cysteamine; Taurocyamine; N-Phosphotaurocyamine; Taurocholate; 2-Hydroxyethanesulfonate; 5-L-Glutamyl-taurine; Aminoacetaldehyde; Sulfoacetate; Sulfoacetyl-CoA

This pathway is Taurine and hypotaurine metabolism - Akkermansia biwaensis.
KEGG pathway abiw00430
Class: Metabolism > Metabolism of other amino acids

Related pathways
Cysteine and methionine metabolism; Pyruvate metabolism; Sulfur metabolism
